Pathway: Oxidative phosphorylation - Thermanaerosceptrum fracticalcis
KEGG pathway tfr00190
Organism: Thermanaerosceptrum fracticalcis (Prokaryotes > Bacteria > Clostridia > Thermanaerosceptrum)
The steps and any description are KEGG's general ones. This genome's genes are matched to them by orthology.
Class: Metabolism > Energy metabolism

[Reactions]
Succinate + Quinone => Fumarate + Hydroquinone. Quinone + Succinate <=> Hydroquinone + Fumarate (R02164, EC 1.3.5.1). Catalysed by succinate dehydrogenase iron-sulfur subunit: BR63_17465; succinate dehydrogenase cytochrome b subunit: BR63_17470.
Ubiquinone + NADH + H+ => Ubiquinol + NAD+. Ubiquinone + NADH + H+ + 4 H+ <=> Ubiquinol + NAD+ + 4 H+ (R11945, EC 7.1.1.2). Catalysed by NADH-quinone oxidoreductase subunit B: BR63_06125; NADH-quinone oxidoreductase subunit C: BR63_06120, BR63_06585; NADH-quinone oxidoreductase subunit D: BR63_06115; NADH-quinone oxidoreductase subunit H: nuoH (BR63_06110); NADH-quinone oxidoreductase subunit I: BR63_06105; NADH-quinone oxidoreductase subunit J: BR63_06100; NADH-quinone oxidoreductase subunit K: nuoK (BR63_06095); NADH-quinone oxidoreductase subunit L: nuoL (BR63_06090); NADH-quinone oxidoreductase subunit M: BR63_06085; NADH-quinone oxidoreductase subunit N: nuoN (BR63_06080).

[Other genes on the map]
BR63_01580: cytochrome ubiquinol oxidase subunit I [K00425; EC 7.1.1.7]
cydB (BR63_01585): cytochrome d ubiquinol oxidase subunit II [K00426; EC 7.1.1.7]
BR63_06045: inorganic diphosphatase [K01507; EC 3.6.1.1]
atpB (BR63_12460): F-type H+-transporting ATPase subunit a [K02108]
atpF (BR63_12450): F-type H+-transporting ATPase subunit b [K02109]
atpE (BR63_12455): F-type H+-transporting ATPase subunit c [K02110]
BR63_12440: F0F1 ATP synthase subunit alpha [K02111; EC 7.1.2.2, 7.2.2.1]
atpD (BR63_12425): F0F1 ATP synthase subunit beta [K02112; EC 7.1.2.2, 7.2.2.1]
BR63_12445: F0F1 ATP synthase subunit delta [K02113]
ppaX (BR63_01325): pyrophosphatase PpaX [K06019; EC 3.6.1.1]
BR63_08125: HAD-IA family hydrolase [K06019; EC 3.6.1.1]
ppaX (BR63_13135): pyrophosphatase PpaX [K06019; EC 3.6.1.1]

[Modules complete in this genome]
F-type ATPase, prokaryotes and chloroplasts (M00157)
